EMBL GEMs Streptomyces acidiscabies 84 104: Reactions with no subsystem
Organism: Streptomyces acidiscabies 84 104
24 reactions and 19 genes.

- NAD+ + 1-Propanol <-> H+ + NADH + Propanal in the cytosol. Alcohol dehydrogenase (propanol) (EC 1.1.1.202), encoded by ACSCB5_RS28415 [WP_010360955_1].
- Arsenate + Reduced thioredoxin -> Arsenite + H2O + Oxidized thioredoxin in the cytosol. Arsenate reductase (thioredoxin) (EC 1.20.4.4), encoded by ACSCB5_RS34650 [WP_010351705_1].
- L-Homocysteine + L-Serine -> H2O + L Cystathionine in the cytosol. Cystathionine b synthase, no gene assigned.
- H2O + L Cystathionine -> 2-Oxobutanoate + L-Cysteine + Ammonium in the cytosol. Cystathionine g lyase, encoded by ACSCB5_RS41780 [WP_029183913_1].
- L-Cysteine + H+ + NADPH -> L-Alanine + Hydrogen sulfide + NADP+ in the cytosol. Cysteine lyase (nadph), encoded by ACSCB5_RS20920 [WP_029184116_1].
- 0.000215957 10-Formyltetrahydrofolate + 0.497466 L-Alanine + 0.000215957 S-Adenosyl-L-methionine + 0.286451 L-Arginine + 0.233442 L-Asparagine + 0.233442 L-Aspartate + 52.4155 ATP + 0.00504062 Calcium + 0.00504062 Chloride + 0.000557809 CoA + 9.68419e-05 Co2+ + 0.129292 CTP + 0.000686609 Cu2+ + 0.0886878 L-Cysteine + 0.0253397 DATP + 0.0261638 DCTP + 0.0261638 DGTP + 0.0253397 DTTP + 0.000215957 FAD + 0.00650293 Fe2+ + 0.00756142 Fe3+ + 0.254849 L-Glutamine + 0.254849 L-Glutamate + 0.59329 Glycine + 0.208303 GTP + 47.0666 H2O + 0.0917461 L-Histidine + 0.281354 L-Isoleucine + 0.189029 Potassium + 0.436303 L-Leucine + 0.332324 L-Lysine + 0.148832 L-Methionine + 0.00840103 Magnesium + 0.000215957 5,10-Methylenetetrahydrofolate + 0.000669178 Mn2+ + 9.68419e-05 Menaquinol 8 + 0.00177318 NAD+ + 0.000432883 NADP+ + 0.179414 L-Phenylalanine + 0.214074 L-Proline + 0.000215957 Pyridoxal 5'-phosphate + 0.000215957 Riboflavin + 0.208977 L-Serine + 0.004201 Sulfate + 0.000215957 5,6,7,8-Tetrahydrofolate + 0.000215957 Thiamine diphosphate + 0.245675 L-Threonine + 0.0550478 L-Tryptophan + 0.133541 L-Tyrosine + 0.0968419 Undecaprenyl-diphospho-N-acetylmuramoyl-(N-acetylglucosamine)-L-ala-D-glu-meso-2,6-diaminopimeloyl-D-ala-D-ala + 0.139553 UTP + 0.409798 L-Valine + 0.000330231 Zinc -> 52.2462 ADP + 52.2462 H+ + 52.242 Phosphate + 0.749462 Diphosphate in the cytosol. Biomass reaction, no gene assigned.
- (S)-3-Hydroxydodecanoyl-CoA <-> H2O + Trans Dodec 2 enoyl CoA in the cytosol. 3 hydroxyacyl CoA dehydratase  3 hydroxydodecanoyl CoA, encoded by ACSCB5_RS21085 [WP_010355599_1] or ACSCB5_RS11600 [WP_040836788_1].
- Reduced FMN + NADP+ -> FMN + H+ + NADPH in the cytosol. NAD(P)H-flavin oxidoreductase (EC 1.5.1.39), encoded by ACSCB5_RS13955 [WP_010353913_1] or ACSCB5_RS09425 [WP_010358128_1].
- H+ + NADH + 2 NADP+ + Ferredoxin (reduced form 4:2) -> NAD+ + 2 NADPH + Ferredoxin (oxidized form 4:2) in the cytosol. Ferredoxin : nadp reductase, encoded by ACSCB5_RS43565 [WP_010360487_1].
- Acetoacetyl-CoA + H+ + NADH <-> NAD+ + S 3 Hydroxybutyryl CoA in the cytosol. 3 hydroxyacyl CoA dehydrogenase  acetoacetyl CoA, encoded by ACSCB5_RS25925 [WP_010355256_1].
- S 3 Hydroxybutyryl CoA <-> Crotonoyl-CoA + H2O in the cytosol. 3 hydroxyacyl CoA dehydratase  3 hydroxybutanoyl CoA, encoded by ACSCB5_RS21085 [WP_010355599_1] or ACSCB5_RS11600 [WP_040836788_1].
- 4-Hydroxy-2-oxopentanoate -> Acetaldehyde + Pyruvate in the cytosol. HOPNTAL3 (EC 4.1.3.39), encoded by dmpG [WP_010360543_1].
- (S)-2-Acetolactate + H+ + NADPH -> (R)-2,3-Dihydroxy-3-methylbutanoate + NADP+ in the cytosol. Acetohydroxy acid isomeroreductase (EC 1.1.1.86), encoded by ilvC [WP_010359033_1].
- 3-Oxohexanoyl-CoA + CoA -> Acetyl-CoA + Butanoyl-CoA in the cytosol. 3-ketoacyl-CoA thiolase (EC 2.3.1.9), encoded by ACSCB5_RS13765 [WP_010353950_1] or ACSCB5_RS19950 [WP_010356541_1].
- Acetoacetyl-CoA + Acetyl-CoA + H2O -> CoA + H+ + Hydroxymethylglutaryl CoA in the cytosol. Hydroxymethylglutaryl CoA synthase (ir) (EC 2.3.3.10), no gene assigned.
- 3-Oxooctanoyl-CoA + CoA -> Acetyl-CoA + Hexanoyl-CoA (n-C6:0CoA) in the cytosol. 3-ketoacyl-CoA thiolase (EC 2.3.1.9), encoded by ACSCB5_RS13765 [WP_010353950_1] or ACSCB5_RS19950 [WP_010356541_1].
- 3-Oxodecanoyl-CoA + CoA -> Acetyl-CoA + Octanoyl-CoA (n-C8:0CoA) in the cytosol. 3-ketoacyl-CoA thiolase (EC 2.3.1.9), encoded by ACSCB5_RS13765 [WP_010353950_1] or ACSCB5_RS19950 [WP_010356541_1].
- 3-Oxododecanoyl-CoA + CoA -> Acetyl-CoA + Decanoyl-CoA (n-C10:0CoA) in the cytosol. 3-ketoacyl-CoA thiolase (EC 2.3.1.9), encoded by ACSCB5_RS13765 [WP_010353950_1] or ACSCB5_RS19950 [WP_010356541_1].
- 3-Oxotetradecanoyl-CoA + CoA -> Acetyl-CoA + Dodecanoyl-CoA (n-C12:0CoA) in the cytosol. 3-ketoacyl-CoA thiolase (EC 2.3.1.9), encoded by ACSCB5_RS13765 [WP_010353950_1] or ACSCB5_RS19950 [WP_010356541_1].
- 3-Oxohexadecanoyl-CoA + CoA -> Acetyl-CoA + Tetradecanoyl-CoA (n-C14:0CoA) in the cytosol. 3-ketoacyl-CoA thiolase (EC 2.3.1.9), encoded by ACSCB5_RS13765 [WP_010353950_1] or ACSCB5_RS19950 [WP_010356541_1].
- Nicotinate D-ribonucleotide + Diphosphate <-> H+ + Nicotinate + 5-Phospho-alpha-D-ribose 1-diphosphate in the cytosol. Nicotinate phosphoribosyltransferase, encoded by ACSCB5_RS36640 [WP_010356282_1].
- 3-Phospho-D-glyceroyl phosphate + ADP <-> 3-Phospho-D-glycerate + ATP in the cytosol. Phosphoglycerate kinase, encoded by pgk [WP_010358789_1].
- 3-Phospho-D-glycerate <-> D-Glycerate 2-phosphate in the cytosol. Phosphoglycerate mutase (EC 5.4.2.12), encoded by ACSCB5_RS46645 [WP_010357033_1] or ACSCB5_RS06220 [WP_010358918_1].
- D-Glucose 6-phosphate + H2O -> D-Glucose + Phosphate in the cytosol. PPGKr (EC 3.1.3.9), encoded by ppgK [WP_010352777_1].